Organism: Hymenobacter wooponensis. Proteins placed by automatic annotation (unreviewed entries).

Sub-pathway: D-xylulose 5-phosphate from L-arabinose (bacterial route)
Step 1 of 3: L-arabinose isomerase (EC 5.3.1.4). Genes: araA (EU557_00405, A0A4Z0MSK5)
  beta-L-arabinopyranose = L-ribulose [RHEA:14821]
Step 2 of 3: ribulokinase (EC 2.7.1.16). Genes: araB (EU557_00415, A0A4Z0MSG6)
  L-ribulose + ATP = L-ribulose 5-phosphate + ADP + H(+) [RHEA:22072]
  D-ribulose + ATP = D-ribulose 5-phosphate + ADP + H(+) [RHEA:17601]

Pathway: L-arabinose degradation via L-ribulose (carbohydrate degradation) in Hymenobacter wooponensis.
